Organism: Alkalibaculum sporogenes. Proteins placed by automatic annotation (unreviewed entries).

Member: N-acetylmuramic acid 6-phosphate etherase (EC 4.2.1.126). Genes: murQ (GC105_07355, A0A6A7K856)
  N-acetyl-D-muramate 6-phosphate + H2O = N-acetyl-D-glucosamine 6-phosphate + (R)-lactate [RHEA:26410]

Pathway: N-acetylmuramate degradation (amino-sugar metabolism) in Alkalibaculum sporogenes.
